Organism: Aquilegia oxysepala
Source: MapMan bin assignment (PLAZA 5.0)

Genes assigned to this bin (1):
- Aqoxy1G00958

MapMan bin: RNA biosynthesis > RNA polymerase II-dependent transcription > RNA polymerase-II assembly and nuclear import > nuclear import factor (GPN1/QQT2)
Identifier: 15.3.1.3
Parent bin: RNA biosynthesis > RNA polymerase II-dependent transcription > RNA polymerase-II assembly and nuclear import
